Solute transport > channels > mechanosensitive cation channel (MCA)
Marchantia polymorpha, MapMan bin assignment (PLAZA 5.0)

Identifier: 24.3.6
Parent bin: Solute transport > channels

Genes assigned to this bin (1):
- Mapoly0134s0009
